EMBL GEMs Slackia heliotrinireducens DSM 20476: 4 hydroxyphenylacetate catabolism
Organism: Slackia heliotrinireducens DSM 20476
6 reactions and 1 gene.
The model file names no subsystems; reactions are grouped by the subsystem or pathway that their identifiers have in BiGG, VMH, KEGG or MetaCyc, so a group may be only a fragment of its pathway.

1. 4 hydroxyphenylacetate 3 monooxygenase FADH2, EC 1.14.14.9
   FADH2 + O2 + 4-Hydroxyphenylacetate → FAD + H2O + 3-4-Dihydroxyphenylacetate  (cytosol)

2. 3 4 dihydroxyphenylacetate 2 3 dioxygenase, EC 1.13.11.15
   O2 + 3-4-Dihydroxyphenylacetate → H+ + 2-Hydroxy-5-carboxymethylmuconate-Semialdehyde  (cytosol)

3. 5 carboxymethyl 2 hydroxymuconate delta isomerase, EC 5.3.3.10
   5-Carboxymethyl-2-hydroxymuconate → 5-Carboxy-2-oxohept-3-enedioate  (cytosol)

4. 5 carboxy 2 oxohept 3 enedioate decarboxylation
   H+ + 5-Carboxy-2-oxohept-3-enedioate → CO2 + 2-Hydroxyhepta-2-4-dienedioate  (cytosol)
   Genes: WP_012798577.1

5. 2hh24dd hydratase
   H2O + 2-Hydroxyhepta-2-4-dienedioate → 4-Hydroxy-2-ketopimelate  (cytosol)

6. 4h2kpi Lyase, EC 4.1.2.52
   4-Hydroxy-2-ketopimelate → Pyruvate + Succinic semialdehyde  (cytosol)